Molybdopterin biosynthesis in Catalinimonas niigatensis NBRC 109829

Genome GCF_030506285.1 (Bacteroidota); 10 of 12 orthologous groups present.

- ModA, ABC-type molybdate transport system, periplasmic component (COG0725): PZB72_RS10450 (WP_302255995.1, 255 aa)
- ModB, ABC-type molybdate transport system, permease component (COG4149): PZB72_RS10455 (WP_302255997.1, 224 aa)
- MoaA, GTP 3',8-cyclase MoaA (COG2896; EC 4.1.99.22): PZB72_RS10530 (WP_302256964.1, 329 aa)
  GTP + AH2 + S-adenosyl-L-methionine = (8S)-3',8-cyclo-7,8-dihydroguanosine 5'-triphosphate + 5'-deoxyadenosine + L-methionine + A + H(+)
- MoaC, Molybdenum cofactor biosynthesis enzyme MoaC (COG0315; EC 4.6.1.17): PZB72_RS09925 (WP_302255824.1, 166 aa)
  (8S)-3',8-cyclo-7,8-dihydroguanosine 5'-triphosphate = cyclic pyranopterin phosphate + diphosphate
- MoaE, Molybdopterin synthase catalytic subunit MoaE (COG0314; EC 2.8.1.12): PZB72_RS10540 (WP_302256024.1, 146 aa)
  2 [molybdopterin-synthase sulfur-carrier protein]-C-terminal-Gly-aminoethanethioate + cyclic pyranopterin phosphate + H2O = molybdopterin + 2 [molybdopterin-synthase sulfur-carrier protein]-C-terminal Gly-Gly + 2 H(+)
- MoaD, Molybdopterin synthase sulfur carrier subunit MoaD (COG1977; EC 2.8.1.12): PZB72_RS10535 (WP_302256022.1, 80 aa)
  2 [molybdopterin-synthase sulfur-carrier protein]-C-terminal-Gly-aminoethanethioate + cyclic pyranopterin phosphate + H2O = molybdopterin + 2 [molybdopterin-synthase sulfur-carrier protein]-C-terminal Gly-Gly + 2 H(+)
- MobA, Molybdopterin-guanine dinucleotide biosynthesis protein A (COG0746; EC 2.7.7.77): PZB72_RS10820 (WP_302256108.1, 203 aa)
  Mo-molybdopterin + GTP + H(+) = Mo-molybdopterin guanine dinucleotide + diphosphate
- ThiF, Molybdopterin biosynthesis adenylyltransferase (COG0476; EC 2.7.7.80): PZB72_RS03350 (WP_302253948.1, 384 aa)
  [molybdopterin-synthase sulfur-carrier protein]-C-terminal Gly-Gly + ATP + H(+) = [molybdopterin-synthase sulfur-carrier protein]-C-terminal Gly-Gly-AMP + diphosphate
- MoeA, Molybdopterin Mo-transferase (COG0303; EC 2.10.1.1): PZB72_RS09930 (WP_302255826.1, 401 aa)
  adenylyl-molybdopterin + molybdate = Mo-molybdopterin + AMP + H(+)
- MoaB, Molybdopterin adenylyltransferase MoaB/MogA (COG0521; EC 2.7.7.75): PZB72_RS09975 (WP_302255838.1, 182 aa)
  molybdopterin + ATP + H(+) = adenylyl-molybdopterin + diphosphate
Not found in this genome: ModC (COG4148), MobB (COG1763)
